Organism: Cenchrus purpureus
Source: MapMan bin assignment (PLAZA 5.0)

Genes assigned to this bin (27):
GWHGAORA002999, GWHGAORA038872, GWHGAORA025228, GWHGAORA034616, GWHGAORA037960, GWHGAORA060703, GWHGAORA060451, GWHGAORA061899, GWHGAORA060464, GWHGAORA042548, GWHGAORA025267, GWHGAORA014628, GWHGAORA038427, GWHGAORA034635, GWHGAORA025011, GWHGAORA039373, GWHGAORA003936, GWHGAORA039418, GWHGAORA011504, GWHGAORA004564, GWHGAORA023987, GWHGAORA056528, GWHGAORA037963, GWHGAORA065107, GWHGAORA003910,
GWHGAORA003432, GWHGAORA016698

MapMan bin: Protein homeostasis > proteolysis > serine-type peptidase activities > S1-class protease (Deg)
Identifier: 19.4.2.3
Parent bin: Protein homeostasis > proteolysis > serine-type peptidase activities
